RNA biosynthesis > transcriptional regulation > transcriptional repression > PPD-KIX repressor complex
Triticum aestivum, MapMan bin assignment (PLAZA 5.0)

Identifier: 15.5.51.7
Parent bin: RNA biosynthesis > transcriptional regulation > transcriptional repression
Child terms with annotated genes: RNA biosynthesis > transcriptional regulation > transcriptional repression > PPD-KIX repressor complex > component KIX (1)

RNA biosynthesis > transcriptional regulation > transcriptional repression > PPD-KIX repressor complex > component KIX (1):
- LOC123063089 (probable histone acetyltransferase HAC-like 1)
